Lipoprotein biosynthesis (signal peptide cleavage) in Legionella wadsworthii

Class: Protein modification. Proteins placed by automatic annotation (unreviewed entries).

Other members. Genes: lspA (NCTC11532_01900, A0A378LV38)
